EMBL GEMs Peptococcus niger DSM 20475: Butanoate metabolism
Organism: Peptococcus niger DSM 20475
3 reactions and 2 genes.
The model file names no subsystems; reactions are grouped by the subsystem or pathway that their identifiers have in BiGG, VMH, KEGG or MetaCyc, so a group may be only a fragment of its pathway.

- ATP + Butyrate (n-C4:0) -> ADP + Butanoyl phosphate in the cytosol. Butyrate kinase (EC 2.7.2.7), no gene assigned.
- Butanoyl-CoA + Phosphate <-> Coenzyme A + Butanoyl phosphate in the cytosol. Phosphate butyryltransferase (EC 2.3.1.19), encoded by WP_091791738.1.
- CO2 + H2O <-> H+ + Bicarbonate in the cytosol. HCO3 equilibration reaction (EC 4.2.1.1), encoded by WP_091792404.1 (can also be spontaneous).

Genes: WP_091792404.1, WP_091791738.1